One subsystem of EMBL GEMs Sphingopyxis fribergensis Kp5 2, a genome-scale metabolic model of Sphingopyxis fribergensis Kp5 2: 3 reactions and 4 genes.
The model file names no subsystems; reactions are grouped by the subsystem or pathway that their identifiers have in BiGG, VMH, KEGG or MetaCyc, so a group may be only a fragment of its pathway.

- O2 + Catechol => 2-Hydroxymuconate semialdehyde in the cytosol. Catechol 2 3 dioxygenase (EC 1.13.11.2), encoded by WP_039571130.1.
- H2O + 2-Hydroxymuconate semialdehyde => Formate + 2 H+ + 2-Oxopent-4-enoate in the cytosol. 2 hydroxymuconic semi aldehyde (EC 3.7.1.9), encoded by WP_039570664.1.
- H+ + Nicotinamide adenine dinucleotide - reduced + O2 + Toluene => H2O + Nicotinamide adenine dinucleotide + Benzyl alcohol in the cytosol. Toluene monooxygenase  pWW0 (EC 1.14.13, 1.14.13.), encoded by WP_039578015.1 and WP_040110213.1.

Genes: WP_039571130.1, WP_039570664.1, WP_039578015.1, WP_040110213.1

Subsystem: Aromatic Compounds Degradation, Toluene Pathway